Urea cycle in Roseovarius gaetbuli

Class: Nitrogen metabolism. Proteins placed by automatic annotation (unreviewed entries).

Sub-pathway: L-ornithine and urea from L-arginine
Step 1 of 1: arginase (EC 3.5.3.1). Genes: arcA (ROG8370_00082, A0A1X6Y3G8)
  L-arginine + H2O = urea + L-ornithine [RHEA:20569]
